MapMan bin: Solute transport > carrier-mediated transport > APC superfamily > AAAP family
Species: Cardamine hirsuta
Database: MapMan bin assignment (PLAZA 5.0)
Identifier: 24.2.3.4
Parent bin: Solute transport > carrier-mediated transport > APC superfamily
Child terms with annotated genes: Solute transport > carrier-mediated transport > APC superfamily > AAAP family > amino acid transporter (AAP) (9); Solute transport > carrier-mediated transport > APC superfamily > AAAP family > amino acid transporter (LHT) (12); Solute transport > carrier-mediated transport > APC superfamily > AAAP family > proline transporter (ProT) (2); Solute transport > carrier-mediated transport > APC superfamily > AAAP family > amino acid transporter (ANT) (3); Solute transport > carrier-mediated transport > APC superfamily > AAAP family > auxin transporter (AUX/LAX) (5); Solute transport > carrier-mediated transport > APC superfamily > AAAP family > gamma-aminobutyric acid transporter (GAT) (3); Solute transport > carrier-mediated transport > APC superfamily > AAAP family > solute transporter (AAAP) (15)

Solute transport > carrier-mediated transport > APC superfamily > AAAP family > amino acid transporter (AAP) (9):
- CARHR204210
- CARHR010120
- CARHR264590
- CARHR284150
- CARHR189750
- CARHR010110
- CARHR070860
- CARHR277750
- CARHR035780

Solute transport > carrier-mediated transport > APC superfamily > AAAP family > amino acid transporter (LHT) (12):
- CARHR025930
- CARHR026730
- CARHR037300
- CARHR038290
- CARHR060250
- CARHR148540
- CARHR160450
- CARHR213740
- CARHR243500
- CARHR262490
- CARHR262510
- CARHR291150

Solute transport > carrier-mediated transport > APC superfamily > AAAP family > proline transporter (ProT) (2):
CARHR165850, CARHR134810

Solute transport > carrier-mediated transport > APC superfamily > AAAP family > amino acid transporter (ANT) (3):
CARHR245000, CARHR281770, CARHR294060

Solute transport > carrier-mediated transport > APC superfamily > AAAP family > auxin transporter (AUX/LAX) (5):
- CARHR132700
- CARHR132710
- CARHR211580
- CARHR111890
- CARHR071200

Solute transport > carrier-mediated transport > APC superfamily > AAAP family > gamma-aminobutyric acid transporter (GAT) (3):
- CARHR008060
- CARHR008070
- CARHR212770

Solute transport > carrier-mediated transport > APC superfamily > AAAP family > solute transporter (AAAP) (15):
- CARHR074030
- CARHR196440
- CARHR262500
- CARHR211190
- CARHR198070
- CARHR135530
- CARHR133890
- CARHR263850
- CARHR136280
- CARHR083700
- CARHR166350
- CARHR164780
- CARHR153490
- CARHR211180
- CARHR039380
